Pathway: Alanine, aspartate and glutamate metabolism - Hippoglossus stenolepis (Pacific halibut)
KEGG pathway hsp00250
Organism: Hippoglossus stenolepis (Pacific halibut) (Eukaryotes > Animals > Fishes > other Teleostei)
Projected from a reference pathway through KEGG orthologs, so not all of it need apply to this organism.
Class: Metabolism > Amino acid metabolism

## GABA (gamma-Aminobutyrate) shunt (module M00027, complete in this genome)
1. L-Glutamate => 4-Aminobutanoate. L-Glutamate <=> 4-Aminobutanoate + CO2 (R00261, EC 4.1.1.15). Catalysed by glutamate decarboxylase: gad2 (118098934), gad1b (118118334), 118120516.
2. 4-Aminobutanoate <=> Succinate semialdehyde. 4-Aminobutanoate + 2-Oxoglutarate <=> Succinate semialdehyde + L-Glutamate (R01648, EC 2.6.1.19). Catalysed by 4-aminobutyrate aminotransferase / (S)-3-amino-2-methylpropionate transaminase: abat (118123445).
3. Succinate semialdehyde => Succinate. Succinate semialdehyde + NAD+ + H2O <=> Succinate + NADH + H+ (R00713, EC 1.2.1.24). Catalysed by succinate-semialdehyde dehydrogenase: aldh5a1 (118113801).

## Further reactions
- L-Glutamate <=> Ammonia + 2-Oxoglutarate. L-Glutamate + NAD+ + H2O <=> 2-Oxoglutarate + Ammonia + NADH + H+ (R00243, EC 1.4.1.3). Catalysed by glutamate dehydrogenase (NAD(P)+): glud1b (118100269), 118118891.
- L-Glutamate <=> Ammonia + 2-Oxoglutarate. L-Glutamate + NADP+ + H2O <=> 2-Oxoglutarate + Ammonia + NADPH + H+ (R00248, EC 1.4.1.3). Catalysed by glutamate dehydrogenase (NAD(P)+): glud1b, 118118891.
- L-Glutamate => L-Glutamine. ATP + L-Glutamate + Ammonia <=> ADP + Orthophosphate + L-Glutamine (R00253, EC 6.3.1.2). Catalysed by glutamine synthetase: glulb (118121482), 118100303, glula (118118097), 118125760, 118100309.
- L-Glutamine => Ammonia + L-Glutamate. L-Glutamine + H2O <=> L-Glutamate + Ammonia (R00256, EC 3.5.1.2, 6.3.5.5). Catalysed by glutaminase: 118110796, glsa (118103231), glsb (118119967), gls2b (118104740); carbamoyl-phosphate synthase / aspartate carbamoyltransferase / dihydroorotase: cad (118099395).
- Ammonia => Carbamoyl phosphate. 2 ATP + Ammonia + CO2 + H2O <=> 2 ADP + Orthophosphate + Carbamoyl phosphate (R00149, EC 6.3.4.16). Catalysed by carbamoyl-phosphate synthase (ammonia): cps1 (118119733).
- L-Glutamine => Carbamoyl phosphate. 2 ATP + L-Glutamine + HCO3- + H2O <=> 2 ADP + Orthophosphate + L-Glutamate + Carbamoyl phosphate (R00575, EC 6.3.5.5). Catalysed by carbamoyl-phosphate synthase / aspartate carbamoyltransferase / dihydroorotase: cad.
- 2-Oxoglutaramate => 2-Oxoglutarate. 2-Oxoglutaramate + H2O <=> 2-Oxoglutarate + Ammonia (R00269, EC 3.5.1.3). Catalysed by omega-amidase: nit2 (118120938).
- L-Glutamine => D-Glucosamine 6-phosphate. L-Glutamine + D-Fructose 6-phosphate <=> L-Glutamate + D-Glucosamine 6-phosphate (R00768, EC 2.6.1.16). Catalysed by glutamine---fructose-6-phosphate transaminase (isomerizing): gfpt2 (118112483), 124852422.
- L-Glutamine => 5-Phosphoribosylamine. 5-Phosphoribosylamine + Diphosphate + L-Glutamate <=> L-Glutamine + 5-Phospho-alpha-D-ribose 1-diphosphate + H2O (R01072, EC 2.4.2.14). Catalysed by amidophosphoribosyltransferase: ppat (118121419).
- (S)-1-Pyrroline-5-carboxylate <=> L-Glutamate. (S)-1-Pyrroline-5-carboxylate + NAD+ + 2 H2O <=> L-Glutamate + NADH + H+ (R00707, EC 1.2.1.88). Catalysed by 1-pyrroline-5-carboxylate dehydrogenase: aldh4a1 (118105061).
- (S)-1-Pyrroline-5-carboxylate <=> L-Glutamate. (S)-1-Pyrroline-5-carboxylate + NADP+ + 2 H2O <=> L-Glutamate + NADPH + H+ (R00708, EC 1.2.1.88). Catalysed by 1-pyrroline-5-carboxylate dehydrogenase: aldh4a1.
- Citrate => beta-Citryl-L-glutamate. ATP + Citrate + L-Glutamate <=> ADP + Orthophosphate + beta-Citryl-L-glutamate (R10677, EC 6.3.1.17). Catalysed by beta-citrylglutamate/N-acetylaspartylglutamate synthase: rimkla (118110963).
- L-Alanine <=> Pyruvate. L-Alanine + 2-Oxoglutarate <=> Pyruvate + L-Glutamate (R00258, EC 2.6.1.2). Catalysed by alanine transaminase: si:ch211-217a12.1 (118098454), 118117542, gpt (118117550), 118121188.
- L-Alanine => Pyruvate. L-Alanine + Glyoxylate <=> Pyruvate + Glycine (R00369, EC 2.6.1.44). Catalysed by alanine-glyoxylate transaminase / (R)-3-amino-2-methylpropionate-pyruvate transaminase: agxt2 (118125655); alanine-glyoxylate transaminase / serine-glyoxylate transaminase / serine-pyruvate transaminase: agxtb (118117916), agxta (118120915).
- 2-Oxosuccinamate => Oxaloacetate. 2-Oxosuccinamate + H2O <=> Oxaloacetate + Ammonia (R00348, EC 3.5.1.3). Catalysed by omega-amidase: nit2.
- L-Aspartate <=> Oxaloacetate. L-Aspartate + 2-Oxoglutarate <=> Oxaloacetate + L-Glutamate (R00355, EC 2.6.1.1). Catalysed by aspartate aminotransferase, cytoplasmic: got1l1 (118115303), 118098956, got1 (118119402); aspartate aminotransferase, mitochondrial: 118107235.
- L-Aspartate => Oxaloacetate. L-Aspartate + H2O + Oxygen <=> Oxaloacetate + Ammonia + Hydrogen peroxide (R00357, EC 1.4.3.2). Catalysed by L-amino-acid oxidase: il4i1 (118106035), 118102865, 118102964, 118102969.
- D-Aspartate => Oxaloacetate. D-Aspartate + H2O + Oxygen <=> Oxaloacetate + Ammonia + Hydrogen peroxide (R00359, EC 1.4.3.1). Catalysed by D-aspartate oxidase: ddo (118117013).
- L-Asparagine => L-Aspartate. L-Asparagine + H2O <=> L-Aspartate + Ammonia (R00485, EC 3.5.1.1). Catalysed by L-asparaginase / beta-aspartyl-peptidase: si:dkey-103j14.5 (118118694), asrgl1 (118119374).
- L-Aspartate => N-Acetyl-L-aspartate. Acetyl-CoA + L-Aspartate <=> CoA + N-Acetyl-L-aspartate (R00487, EC 2.3.1.17). Catalysed by aspartate N-acetyltransferase: aspnat (118103050).
- N-Acetyl-L-aspartate => L-Aspartate. N-Acetyl-L-aspartate + H2O <=> Acetate + L-Aspartate (R00488, EC 3.5.1.15). Catalysed by aspartoacylase: aspa (118122102).
- L-Aspartate <=> L-Asparagine. ATP + L-Aspartate + L-Glutamine + H2O <=> AMP + Diphosphate + L-Asparagine + L-Glutamate (R00578, EC 6.3.5.4). Catalysed by asparagine synthase (glutamine-hydrolysing): 118124806, 118125304.
- L-Aspartate => N6-(1,2-Dicarboxyethyl)-AMP. GTP + IMP + L-Aspartate <=> GDP + Orthophosphate + N6-(1,2-Dicarboxyethyl)-AMP (R01135, EC 6.3.4.4). Catalysed by adenylosuccinate synthase: adss1 (118116210), adss2l (118122395), adss2 (118119428).
- N6-(1,2-Dicarboxyethyl)-AMP => Fumarate. N6-(1,2-Dicarboxyethyl)-AMP <=> Fumarate + AMP (R01083, EC 4.3.2.2). Catalysed by adenylosuccinate lyase: adsl (118124020).
- L-Aspartate => N-Carbamoyl-L-aspartate. Carbamoyl phosphate + L-Aspartate <=> Orthophosphate + N-Carbamoyl-L-aspartate (R01397, EC 2.1.3.2). Catalysed by carbamoyl-phosphate synthase / aspartate carbamoyltransferase / dihydroorotase: cad.
- L-Aspartate => N-(L-Arginino)succinate. ATP + L-Citrulline + L-Aspartate <=> AMP + Diphosphate + N-(L-Arginino)succinate (R01954, EC 6.3.4.5). Catalysed by argininosuccinate synthase: ass1 (118125936).
- N-(L-Arginino)succinate => Fumarate. N-(L-Arginino)succinate <=> Fumarate + L-Arginine (R01086, EC 4.3.2.1). Catalysed by argininosuccinate lyase: asl (118122453).
- N-Acetyl-L-aspartate => N-Acetylaspartylglutamate. ATP + N-Acetyl-L-aspartate + L-Glutamate <=> ADP + Orthophosphate + N-Acetylaspartylglutamate (R10678, EC 6.3.2.41). Catalysed by beta-citrylglutamate/N-acetylaspartylglutamate synthase: rimkla.

## Compounds on the reference map, across all species
Ammonia; Pyruvate; L-Glutamate; 2-Oxoglutarate; Oxaloacetate; L-Alanine; Succinate; L-Aspartate; L-Glutamine; Fumarate; L-Asparagine; Citrate; Carbamoyl phosphate; Succinate semialdehyde; 4-Aminobutanoate; D-Glucosamine 6-phosphate; D-Aspartate; N-Carbamoyl-L-aspartate; 2-Oxoglutaramate; N-Acetyl-L-aspartate; 2-Oxosuccinamate; 5-Phosphoribosylamine; N-(L-Arginino)succinate; N6-(1,2-Dicarboxyethyl)-AMP; (S)-1-Pyrroline-5-carboxylate; N-Acetylaspartylglutamate; beta-Citryl-L-glutamate; N-Acetylaspartylglutamylglutamate

## Modules complete in this genome
- GABA (gamma-Aminobutyrate) shunt (M00027)

## Related pathways
- Glycolysis / Gluconeogenesis; Citrate cycle (TCA cycle); Arginine biosynthesis; Purine metabolism; Pyrimidine metabolism; Glycine, serine and threonine metabolism; Arginine and proline metabolism; Histidine metabolism; beta-Alanine metabolism; D-Amino acid metabolism; Glutathione metabolism; Amino sugar and nucleotide sugar metabolism; Pyruvate metabolism; Glyoxylate and dicarboxylate metabolism; Butanoate metabolism; Nicotinate and nicotinamide metabolism; Pantothenate and CoA biosynthesis; Porphyrin metabolism; Nitrogen metabolism
